One subsystem of EMBL GEMs Rhodopirellula islandica K833, a genome-scale metabolic model of Rhodopirellula islandica K833: 11 reactions and 9 genes.
The model file names no subsystems; reactions are grouped by the subsystem or pathway that their identifiers have in BiGG, VMH, KEGG or MetaCyc, so a group may be only a fragment of its pathway.

- Coenzyme A + H2O => 2 H+ + Pantetheine 4'-phosphate + Adenosine 3',5'-bisphosphate in the cytosol. Acyl Carrier Protein Synthase (EC 3.6.1.-), encoded by WP_047816035.1.
- Chorismate + H+ + IMP + Phosphoenolpyruvate => CO2 + 2 Phosphate + Pyruvate + Futalosine in the cytosol. Futalosine synthase, encoded by WP_047815141.1.
- H2O + Futalosine => Hypoxanthine + De-hypoxanthine futalosine in the cytosol. Futalosine hydrolase (EC 3.2.2.26), no gene assigned.
- 2 S-Adenosyl-L-methionine + 2 Flavodoxin reduced + De-hypoxanthine futalosine => 2 5'-Deoxyadenosine + 2 Flavodoxin semi oxidized + 2 L-Methionine + Cyclic de-hypoxanthine futalosine in the cytosol. Dehypoxanthinylfutalosine cyclase, encoded by WP_047815142.1 or WP_047816196.1.
- Cyclic de-hypoxanthine futalosine => 1,4-Dihydroxy-2-naphthoate + D-Glyceraldehyde in the cytosol. 1,4-dihydroxy-6-naphthoate synthase, encoded by WP_047813324.1.
- 4-Amino-5-hydroxymethyl-2-methylpyrimidine + CTP => 4-Amino-2-methyl-5-phosphomethylpyrimidine + CDP + H+ in the cytosol. Hydroxymethylpyrimidine kinase (CTP), encoded by WP_047814233.1.
- 4-Amino-5-hydroxymethyl-2-methylpyrimidine + UTP => 4-Amino-2-methyl-5-phosphomethylpyrimidine + H+ + UDP in the cytosol. Hydroxymethylpyrimidine kinase (UTP), encoded by WP_047814233.1.
- 4-Amino-5-hydroxymethyl-2-methylpyrimidine + GTP => 4-Amino-2-methyl-5-phosphomethylpyrimidine + GDP + H+ in the cytosol. Hydroxymethylpyrimidine kinase (GTP), encoded by WP_047814233.1.
- 2-C-methyl-D-erythritol 2,4-cyclodiphosphate + H+ + Ferredoxin (reduced form 4:2) => 1-hydroxy-2-methyl-2-(E)-butenyl 4-diphosphate + H2O + Ferredoxin (oxidized form 4:2) in the cytosol. 2C-methyl-D-erythritol 2,4 cyclodiphosphate dehydratase, encoded by WP_047813442.1.
- D-4'-Phosphopantothenate + CTP + L-Cysteine => N-((R)-4-Phosphopantothenoyl)-L-cysteine + CDP + H+ + Phosphate in the cytosol. Phosphopantothenate-cysteine ligase (EC 6.3.2.5), encoded by WP_047815017.1.
- 3 Flavin adenine dinucleotide oxidized + Protoporphyrinogen IX => 3 Flavin adenine dinucleotide reduced + Protoporphyrin in the cytosol. Protoporphyrinogen oxidase (anaerobic, FAD), encoded by WP_047816577.1.

Subsystem: Vitamins and Cofactor Biosynthesis